Regulation of lemma joint development and leaf angle by cytokinin

Organism: Sorghum bicolor
Source: Plant Reactome R-SBI-9828944; GO: gravitropism (GO:0009630)

Inferred computationally, by protein orthology, from the curated rice pathway; names of forms and residue numbers follow that pathway's proteins.

Parent pathway: Shoot gravitropism: development, growth, and architecture of shoot in response to gravity

Steps (the source gives no order):

Step 1. Degradation of isopentenyladenine
Equation: H+ + H2O + FAD + isopentenyladenine -> FADH2 + 3-methyl-2-butenal + Adenine
Location: endoplasmic reticulum lumen
Catalysed by: CKX3 (LOC8067400), cytokinin dehydrogenase activity (EC 1.5.99.12)
Where:
  isopentenyladenine = N(6)-dimethylallyladenine
  3-methyl-2-butenal = 3-methylbut-2-enal

Step 2. Degradation of trans-zeatin
Equation: H+ + H2O + FAD + trans-zeatin -> FADH2 + Adenine + 3-methyl-4-trans-hydroxy-2-butenal
Location: endoplasmic reticulum lumen

Step 3. Degradation of trans-zeatin riboside
Equation: H+ + H2O + FAD + trans-zeatin riboside -> FADH2 + adenosine + 3-methyl-4-trans-hydroxy-2-butenal
Location: endoplasmic reticulum lumen
Where:
  trans-zeatin riboside = 9-ribosyl-trans-zeatin

Genes (1): LOC8067400